# Lipopolysaccharide biosynthesis - Brevundimonas goettingensis
KEGG pathway bgoe00540
Organism: Brevundimonas goettingensis (Prokaryotes > Bacteria > Alphaproteobacteria > Brevundimonas)
Projected from a reference pathway through KEGG orthologs, so not all of it need apply to this organism.
Class: Metabolism > Glycan biosynthesis and metabolism

Lipopolysaccharide (LPS) is the major component of the outer membrane of Gram-negative bacteria consisting of three domains: a hydrophobic anchor called lipid A, a non-repeating core oligosaccharide (OS) and a repetitive glycan polymer called O-antigen or O-polysaccharide (O-PS). The enzymes for the biosynthesis of lipid A are well conserved among Gram-negative bacterial species. The core OS connecting lipid A with O-antigen is divided into inner and outer parts. Five core types, K-12 and R1-R4, are identified in Escherichia coli, with the common inner part composed of Kdo (ketodeoxyoctulosonic acid) and Hep (heptose) residues and the outer part made of various sugar residues. O-antigen is the most variable part used for serotyping of pathogenic Escherichia coli, where about 170 types are known. All three domains are involved in toxicity, pathogenicity, antimicrobial resistance and other activities.

[KDO2-lipid A biosynthesis, Raetz pathway, LpxL-LpxM type (module M00060, partly present)]
1. UDP-N-acetyl-alpha-D-glucosamine => UDP-3-O-(3-hydroxytetradecanoyl)-N-acetylglucosamine. (3R)-3-Hydroxytetradecanoyl-[acyl-carrier protein] + UDP-N-acetyl-alpha-D-glucosamine <=> Acyl-carrier protein + UDP-3-O-(3-hydroxytetradecanoyl)-N-acetylglucosamine (R04567, EC 2.3.1.129). Catalysed by UDP-N-acetylglucosamine acyltransferase: lpxA (IFJ75_06945).
2. UDP-3-O-(3-hydroxytetradecanoyl)-N-acetylglucosamine => UDP-3-O-(3-hydroxytetradecanoyl)-D-glucosamine. UDP-3-O-(3-hydroxytetradecanoyl)-N-acetylglucosamine + H2O <=> UDP-3-O-(3-hydroxytetradecanoyl)-D-glucosamine + Acetate (R04587, EC 3.5.1.108). Catalysed by UDP-3-O-[3-hydroxymyristoyl] N-acetylglucosamine deacetylase: IFJ75_02570.
3. UDP-3-O-(3-hydroxytetradecanoyl)-D-glucosamine => UDP-2,3-bis(3-hydroxytetradecanoyl)glucosamine. UDP-3-O-(3-hydroxytetradecanoyl)-D-glucosamine + (3R)-3-Hydroxytetradecanoyl-[acyl-carrier protein] <=> UDP-2,3-bis(3-hydroxytetradecanoyl)glucosamine + Acyl-carrier protein (R04550, EC 2.3.1.191). Catalysed by UDP-3-O-[3-hydroxymyristoyl] glucosamine N-acyltransferase: lpxD (IFJ75_06955).
4. UDP-2,3-bis(3-hydroxytetradecanoyl)glucosamine => Lipid X. UDP-2,3-bis(3-hydroxytetradecanoyl)glucosamine + H2O <=> UMP + Lipid X (R04549, EC 3.6.1.54). Catalysed by UDP-2,3-diacylglucosamine hydrolase: lpxI (IFJ75_06940).
5. UDP-2,3-bis(3-hydroxytetradecanoyl)glucosamine + Lipid X => Lipid A disaccharide. UDP-2,3-bis(3-hydroxytetradecanoyl)glucosamine + Lipid X <=> UDP + Lipid A disaccharide (R04606, EC 2.4.1.182). Catalysed by lipid-A-disaccharide synthase: lpxB (IFJ75_06935).
6. Lipid A disaccharide => 2,3,2'3'-Tetrakis(3-hydroxytetradecanoyl)-D-glucosaminyl-1,6-beta-D-glucosamine 1,4'-bisphosphate. ATP + Lipid A disaccharide <=> ADP + 2,3,2'3'-Tetrakis(3-hydroxytetradecanoyl)-D-glucosaminyl-1,6-beta-D-glucosamine 1,4'-bisphosphate (R04657, EC 2.7.1.130). Catalysed by tetraacyldisaccharide 4'-kinase: lpxK (IFJ75_09745).
7. 2,3,2'3'-Tetrakis(3-hydroxytetradecanoyl)-D-glucosaminyl-1,6-beta-D-glucosamine 1,4'-bisphosphate => 3-Deoxy-D-manno-octulosonyl-lipid IV(A). 2,3,2'3'-Tetrakis(3-hydroxytetradecanoyl)-D-glucosaminyl-1,6-beta-D-glucosamine 1,4'-bisphosphate + CMP-3-deoxy-D-manno-octulosonate <=> 3-Deoxy-D-manno-octulosonyl-lipid IV(A) + CMP (R04658, EC 2.4.99.12). Catalysed by 3-deoxy-D-manno-octulosonic-acid transferase: IFJ75_09740.
8. 3-Deoxy-D-manno-octulosonyl-lipid IV(A) => KDO2-lipid IVA. 3-Deoxy-D-manno-octulosonyl-lipid IV(A) + CMP-3-deoxy-D-manno-octulosonate <=> KDO2-lipid IVA + CMP (R05074, EC 2.4.99.13). Catalysed by 3-deoxy-D-manno-octulosonic-acid transferase: IFJ75_09740.
9. KDO2-lipid IVA => Lauroyl-KDO2-lipid IV(A). Dodecanoyl-[acyl-carrier protein] + KDO2-lipid IVA <=> Lauroyl-KDO2-lipid IV(A) + Acyl-carrier protein (R05146, EC 2.3.1.241). Catalysed by Kdo2-lipid IVA lauroyltransferase/acyltransferase: IFJ75_09790.
10. Lauroyl-KDO2-lipid IV(A) => KDO2-lipid A. Reaction R05075. No gene is listed for this step.

[Further reactions]
  Octadecanoyl-[acyl-carrier protein] + H. pylori KDO2-lipid IVA <=> Stearoyl-KDO2-lipid IVA + Acyl-carrier protein (R12193, EC 2.3.1.-). Catalysed by Kdo2-lipid IVA lauroyltransferase/acyltransferase: IFJ75_09790.
  3-Deoxy-D-manno-octulosonyl-lipid IV(A) + CMP-3-deoxy-D-manno-octulosonate <=> Di[3-deoxy-D-manno-octulosonyl]-lipid IV(A) + CMP (R06285, EC 2.4.99.13). Catalysed by 3-deoxy-D-manno-octulosonic-acid transferase: IFJ75_09740.

[Compounds on the reference map, across all species]
UDP-N-acetyl-alpha-D-glucosamine; D-Ribulose 5-phosphate; Acyl-carrier protein; D-Arabinose 5-phosphate; 3-Deoxy-D-manno-octulosonate; Octadecanoyl-[acyl-carrier protein]; CMP-3-deoxy-D-manno-octulosonate; 3-Deoxy-D-manno-octulosonate 8-phosphate; UDP-2,3-bis(3-hydroxytetradecanoyl)glucosamine; UDP-3-O-(3-hydroxytetradecanoyl)-N-acetylglucosamine; Lipid X; 2,3,2'3'-Tetrakis(3-hydroxytetradecanoyl)-D-glucosaminyl-1,6-beta-D-glucosamine 1,4'-bisphosphate; Lipid A disaccharide; Dodecanoyl-[acyl-carrier protein]; Sedoheptulose 7-phosphate; Tetradecanoyl-[acp]; UDP-3-O-(3-hydroxytetradecanoyl)-D-glucosamine; 3-Deoxy-D-manno-octulosonyl-lipid IV(A); KDO2-lipid IVA; KDO2-lipid A; Lauroyl-KDO2-lipid IV(A); ADP-D-glycero-beta-D-manno-heptose; ADP-L-glycero-beta-D-manno-heptose; D-glycero-beta-D-manno-Heptose 7-phosphate; D-glycero-beta-D-manno-Heptose 1-phosphate; D-glycero-beta-D-manno-Heptose 1,7-bisphosphate; 4-O-Phospho-alpha-Kdo-(2->6)-lipid IVA; D-glycero-alpha-D-manno-Heptose 7-phosphate; D-glycero-alpha-D-manno-Heptose 1,7-bisphosphate; D-glycero-alpha-D-manno-Heptose 1-phosphate; GDP-D-glycero-alpha-D-manno-heptose; Lipid IIA; alpha-Kdo-(2->4)-alpha-Kdo-(2->6)-[4-P-L-Ara4N]-lipid A; (9Z)-Hexadec-9-enoyl-KDO2-lipid IV(A); KDO2-lipid A 1-diphosphate; PEtN-KDO2-lipid A; KDO2-lipid A 1-(2-aminoethyl diphosphate); KDO2-lipid A 1,4'-bis(2-aminoethyl diphosphate); Lipid IVB; Deacyl-lipid IVB; Deacyl-lipid IVA; H. pylori KDO2-lipid A; Palmitoleoyl-myristoyl-KDO2-lipid A; 3'-O-Deacylated KDO2-lipid A; C16-KDO2-lipid A; 1-Dephospho-KDO2-lipid A; 1-PEtN-KDO2-lipid A; 1-PEtN-KDO-lipid A; 4'-Dephosphorylated 1-PEtN-KDO-lipid A; H. pylori KDO-lipid A; Stearoyl-KDO2-lipid IVA; Lipid IIB; (S)-2-Hydroxymyristate-modified lipid A; H. pylori KDO2-lipid IVA

[Related pathways]
  Pentose phosphate pathway; Amino sugar and nucleotide sugar metabolism
